IMP biosynthesis via de novo pathway in Aquamicrobium lusatiense

Class: Purine metabolism. Proteins placed by automatic annotation (unreviewed entries).

Sub-pathway: IMP from 5-formamido-1-(5-phospho-D-ribosyl)imidazole-4-carboxamide
Step 1 of 1: IMP cyclohydrolase (EC 3.5.4.10); phosphoribosylaminoimidazolecarboxamide formyltransferase (EC 2.1.2.3). Genes: purH (HNR59_000206, A0A7W9VTP3)
  IMP + H2O = 5-formamido-1-(5-phospho-D-ribosyl)imidazole-4-carboxamide [RHEA:18445]
  (6R)-10-formyltetrahydrofolate + 5-amino-1-(5-phospho-beta-D-ribosyl)imidazole-4-carboxamide = 5-formamido-1-(5-phospho-D-ribosyl)imidazole-4-carboxamide + (6S)-5,6,7,8-tetrahydrofolate [RHEA:22192]

Sub-pathway: N(1)-(5-phospho-D-ribosyl)glycinamide from 5-phospho-alpha-D-ribose 1-diphosphate
Step 1 of 2: amidophosphoribosyltransferase (EC 2.4.2.14). Genes: purF (HNR59_001829, A0A7W9VU66)
  5-phospho-beta-D-ribosylamine + L-glutamate + diphosphate = 5-phospho-alpha-D-ribose 1-diphosphate + L-glutamine + H2O [RHEA:14905]
Step 2 of 2: phosphoribosylamine--glycine ligase (EC 6.3.4.13). Genes: purD (HNR59_001527, A0A7W9VVL5)
  5-phospho-beta-D-ribosylamine + glycine + ATP = N(1)-(5-phospho-beta-D-ribosyl)glycinamide + ADP + phosphate + H(+) [RHEA:17453]

Sub-pathway: N(2)-formyl-N(1)-(5-phospho-D-ribosyl)glycinamide from N(1)-(5-phospho-D-ribosyl)glycinamide (10-formyl THF route)
Step 1 of 1: phosphoribosylglycinamide formyltransferase 1 (EC 2.1.2.2). Genes: purN (HNR59_002399, A0A7W9VUR5)
  N(1)-(5-phospho-beta-D-ribosyl)glycinamide + (6R)-10-formyltetrahydrofolate = N(2)-formyl-N(1)-(5-phospho-beta-D-ribosyl)glycinamide + (6S)-5,6,7,8-tetrahydrofolate + H(+) [RHEA:15053]

Sub-pathway: 5-amino-1-(5-phospho-D-ribosyl)imidazole from N(2)-formyl-N(1)-(5-phospho-D-ribosyl)glycinamide
Step 1 of 2: phosphoribosylformylglycinamidine synthase (EC 6.3.5.3). Genes: purL (HNR59_001905, A0A7W9S262), purS (HNR59_001909, A0A7W9S293)
  N(2)-formyl-N(1)-(5-phospho-beta-D-ribosyl)glycinamide + L-glutamine + ATP + H2O = 2-formamido-N(1)-(5-O-phospho-beta-D-ribosyl)acetamidine + L-glutamate + ADP + phosphate + H(+) [RHEA:17129]
Step 1 of 2: phosphoribosylformylglycinamidine synthase (EC 6.3.5.3); glutaminase (EC 3.5.1.2). Genes: purQ (HNR59_001908, A0A7W9S3W5)
  N(2)-formyl-N(1)-(5-phospho-beta-D-ribosyl)glycinamide + L-glutamine + ATP + H2O = 2-formamido-N(1)-(5-O-phospho-beta-D-ribosyl)acetamidine + L-glutamate + ADP + phosphate + H(+) [RHEA:17129]
  L-glutamine + H2O = L-glutamate + NH4(+) [RHEA:15889]
Step 2 of 2: phosphoribosylformylglycinamidine cyclo-ligase (EC 6.3.3.1). Genes: purM (HNR59_002398, A0A7W9VVF7)
  2-formamido-N(1)-(5-O-phospho-beta-D-ribosyl)acetamidine + ATP = 5-amino-1-(5-phospho-beta-D-ribosyl)imidazole + ADP + phosphate + H(+) [RHEA:23032]

Sub-pathway: 5-amino-1-(5-phospho-D-ribosyl)imidazole-4-carboxylate from 5-amino-1-(5-phospho-D-ribosyl)imidazole (N5-CAIR route)
Step 1 of 2: 5-(carboxyamino)imidazole ribonucleotide synthase (EC 6.3.4.18). Genes: purK (HNR59_000238, A0A7W9VTF6)
  5-amino-1-(5-phospho-beta-D-ribosyl)imidazole + hydrogencarbonate + ATP = 5-carboxyamino-1-(5-phospho-D-ribosyl)imidazole + ADP + phosphate + 2 H(+) [RHEA:19317]
Step 2 of 2: 5-(carboxyamino)imidazole ribonucleotide mutase (EC 5.4.99.18). Genes: purE (HNR59_000239, A0A7W9VSL2)
  5-carboxyamino-1-(5-phospho-D-ribosyl)imidazole + H(+) = 5-amino-1-(5-phospho-D-ribosyl)imidazole-4-carboxylate [RHEA:13193]

Sub-pathway: 5-amino-1-(5-phospho-D-ribosyl)imidazole-4-carboxamide from 5-amino-1-(5-phospho-D-ribosyl)imidazole-4-carboxylate
Step 1 of 2: phosphoribosylaminoimidazolesuccinocarboxamide synthase (EC 6.3.2.6). Genes: purC (HNR59_001910, A0A7W9S290)
  5-amino-1-(5-phospho-D-ribosyl)imidazole-4-carboxylate + L-aspartate + ATP = (2S)-2-[5-amino-1-(5-phospho-beta-D-ribosyl)imidazole-4-carboxamido]succinate + ADP + phosphate + 2 H(+) [RHEA:22628]
Step 2 of 2: adenylosuccinate lyase (EC 4.3.2.2). Genes: HNR59_001918 (A0A7W9VV03)
  (2S)-2-[5-amino-1-(5-phospho-beta-D-ribosyl)imidazole-4-carboxamido]succinate = 5-amino-1-(5-phospho-beta-D-ribosyl)imidazole-4-carboxamide + fumarate [RHEA:23920]
  N(6)-(1,2-dicarboxyethyl)-AMP = fumarate + AMP [RHEA:16853]

Sub-pathway: formate from 10-formyl-5,6,7,8-tetrahydrofolate
Step 1 of 1: formyltetrahydrofolate deformylase (EC 3.5.1.10). Genes: purU (HNR59_001785, A0A7W9S1Y3)
  (6R)-10-formyltetrahydrofolate + H2O = (6S)-5,6,7,8-tetrahydrofolate + formate + H(+) [RHEA:19833]
